EMBL GEMs Streptomyces griseochromogenes ATCC 14511: Starch and sucrose metabolism
Organism: Streptomyces griseochromogenes ATCC 14511
4 reactions and 5 genes.
The model file names no subsystems; reactions are grouped by the subsystem or pathway that their identifiers have in BiGG, VMH, KEGG or MetaCyc, so a group may be only a fragment of its pathway.

reaction | equation | compartment | EC | gene rule | PMID
BGLA: Beta-glucosidase | H2O + Cellobiose => 2 D-Glucose | cytosol | 3.2.1.74 | WP_067301202.1 or WP_079147209.1 | -
FFSD1r: Beta-fructofuranosidase | H2O + Alpha,alpha'-Trehalose 6-phosphate => D-Fructose + D-Glucose 6-phosphate | cytosol | - | WP_067303876.1 | -
MALT: Alpha glucosidase | H2O + Maltose => 2 D-Glucose | cytosol | 3.2.1.20 | WP_067307844.1 | -
MPL: Maltose phosphorylase | Maltose + Phosphate => D-Glucose + Beta D Glucose 1 phosphate | cytosol | 2.4.1.8 | WP_067305387.1 | -